Cobalamin transport and metabolism - Streptomyces stoeckheimensis
KEGG pathway ssto04980
Organism: Streptomyces stoeckheimensis (Prokaryotes > Bacteria > Actinomycetota > Streptomyces)
Derived from the reference map by orthology, which does not show that the pathway is active here.
Only part of this genome's gene assignments is listed here.
Class: Organismal Systems > Digestive system

## Interactions and regulation (reference wiring, genes placed by orthology)
Cobamide coenzyme binds meaB.

## Genes
metH (ACE1OC_32045): 5-methyltetrahydrofolate--homocysteine methyltransferase [K00548; EC 2.1.1.13]
metH (ACE1OC_34835): 5-methyltetrahydrofolate--homocysteine methyltransferase [K00548; EC 2.1.1.13]
metH (ACE1OC_42460): 5-methyltetrahydrofolate--homocysteine methyltransferase [K00548; EC 2.1.1.13]
meaB (ACE1OC_10540): GTPase [K07588; EC 3.6.5.-]
meaB (ACE1OC_13235): GTPase [K07588; EC 3.6.5.-]
